Thiamine metabolism - Musa acuminata (dessert banana)
KEGG pathway mus00730
Organism: Musa acuminata (dessert banana) (Eukaryotes > Plants > Monocots > Banana family)
Genes are placed on KEGG's reference pathway by orthology. The organism may not use every step.
Class: Metabolism > Metabolism of cofactors and vitamins

[Thiamine salvage pathway, HMP/HET => TMP (module M00899, complete in this genome)]
Step 1: 5-(2-Hydroxyethyl)-4-methylthiazole => 4-Methyl-5-(2-phosphooxyethyl)thiazole. ATP + 5-(2-Hydroxyethyl)-4-methylthiazole <=> ADP + 4-Methyl-5-(2-phosphooxyethyl)thiazole (R04448, EC 2.7.1.50). Catalysed by hydroxyethylthiazole kinase: 103996310.
Step 2: New starting compound: 4-Amino-5-hydroxymethyl-2-methylpyrimidine => 4-Amino-2-methyl-5-(phosphooxymethyl)pyrimidine. ATP + 4-Amino-5-hydroxymethyl-2-methylpyrimidine <=> ADP + 4-Amino-2-methyl-5-(phosphooxymethyl)pyrimidine (R03471, EC 2.7.1.49). Catalysed by hydroxymethylpyrimidine kinase / phosphomethylpyrimidine kinase / thiamine-phosphate diphosphorylase: 103987667.
Step 3: 4-Amino-2-methyl-5-(phosphooxymethyl)pyrimidine => 4-Amino-5-hydroxymethyl-2-methylpyrimidine diphosphate. ATP + 4-Amino-2-methyl-5-(phosphooxymethyl)pyrimidine <=> ADP + 4-Amino-5-hydroxymethyl-2-methylpyrimidine diphosphate (R04509, EC 2.7.4.7). Catalysed by hydroxymethylpyrimidine kinase / phosphomethylpyrimidine kinase / thiamine-phosphate diphosphorylase: 103987667.
Step 4: 4-Amino-5-hydroxymethyl-2-methylpyrimidine diphosphate + 4-Methyl-5-(2-phosphooxyethyl)thiazole => Thiamin monophosphate. 4-Amino-5-hydroxymethyl-2-methylpyrimidine diphosphate + 4-Methyl-5-(2-phosphooxyethyl)thiazole <=> Diphosphate + Thiamin monophosphate (R03223, EC 2.5.1.3). Catalysed by hydroxymethylpyrimidine kinase / phosphomethylpyrimidine kinase / thiamine-phosphate diphosphorylase: 103987667.

[Thiamine biosynthesis, plants, AIR (+ NAD+) => TMP/thiamine/TPP (module M00897, partly present)]
Step 1: Glycine + NAD+ => ADP-5-ethyl-4-methylthiazole-2-carboxylate. NAD+ + Glycine + [Protein]-L-cysteine <=> ADP-5-ethyl-4-methylthiazole-2-carboxylate + Nicotinamide + [Protein]-dehydroalanine + 3 H2O (R10685, EC 2.4.2.60). Catalysed by cysteine-dependent adenosine diphosphate thiazole synthase: 103975582, 103991030.
Step 2: ADP-5-ethyl-4-methylthiazole-2-carboxylate => 2-(2-Carboxy-4-methylthiazol-5-yl)ethyl phosphate. Reaction R10711. No gene is listed for this step.
Step 3: New starting compound: Aminoimidazole ribotide => 4-Amino-2-methyl-5-(phosphooxymethyl)pyrimidine. Reaction R03472. No gene is listed for this step.
Step 4: 4-Amino-2-methyl-5-(phosphooxymethyl)pyrimidine => 4-Amino-5-hydroxymethyl-2-methylpyrimidine diphosphate. Reaction R04509 (103987667), as in step 3 of module M00899.
Step 5: 4-Amino-5-hydroxymethyl-2-methylpyrimidine diphosphate + 2-(2-Carboxy-4-methylthiazol-5-yl)ethyl phosphate => Thiamin monophosphate. 4-Amino-5-hydroxymethyl-2-methylpyrimidine diphosphate + 2-(2-Carboxy-4-methylthiazol-5-yl)ethyl phosphate <=> Thiamin monophosphate + Diphosphate + CO2 (R10712, EC 2.5.1.3). Catalysed by hydroxymethylpyrimidine kinase / phosphomethylpyrimidine kinase / thiamine-phosphate diphosphorylase: 103987667.
Step 6: Thiamin monophosphate => Thiamine. Thiamin monophosphate + H2O <=> Thiamine + Orthophosphate (R02135, EC 3.1.3.100). Catalysed by ribosome biogenesis GTPase / thiamine phosphate phosphatase: 103987121; thiamine phosphate phosphatase / amino-HMP aminohydrolase: 103992780, 103989930, 103999130.
Step 7: Thiamine => Thiamin diphosphate. ATP + Thiamine <=> AMP + Thiamin diphosphate (R00619, EC 2.7.6.2). Catalysed by thiamine pyrophosphokinase: 103993373, 103970482.

[Further reactions]
- Thiamin diphosphate => Thiamin monophosphate. Thiamin diphosphate + H2O <=> Thiamin monophosphate + Orthophosphate (R00615, EC 3.6.1.15, 3.6.1.-). Catalysed by nucleoside-triphosphatase: 103975805; ribosome biogenesis GTPase / thiamine phosphate phosphatase: 103987121.
- Thiamin diphosphate => Thiamin triphosphate. Thiamin diphosphate + ADP <=> Thiamin triphosphate + AMP (R11319, EC 2.7.4.3). Catalysed by adenylate kinase: 103968436, 104000513, 103970152, 103970735, 103992639, 103980566, 103998801, 103987638, 103999949, 103982745.
- N-Formyl-4-amino-5-aminomethyl-2-methylpyrimidine => 4-Amino-5-aminomethyl-2-methylpyrimidine. N-Formyl-4-amino-5-aminomethyl-2-methylpyrimidine + H2O <=> 4-Amino-5-aminomethyl-2-methylpyrimidine + Formate (R11313, EC 3.5.1.-). Catalysed by formylaminopyrimidine deformylase / aminopyrimidine aminohydrolase: 103970445.
- 4-Amino-5-aminomethyl-2-methylpyrimidine => 4-Amino-5-hydroxymethyl-2-methylpyrimidine. 4-Amino-5-aminomethyl-2-methylpyrimidine + H2O <=> 4-Amino-5-hydroxymethyl-2-methylpyrimidine + Ammonia (R09993, EC 3.5.99.-). Catalysed by formylaminopyrimidine deformylase / aminopyrimidine aminohydrolase: 103970445; thiamine phosphate phosphatase / amino-HMP aminohydrolase: 103992780, 103989930, 103999130.
- D-Glyceraldehyde 3-phosphate + Pyruvate => 1-Deoxy-D-xylulose 5-phosphate. Pyruvate + D-Glyceraldehyde 3-phosphate <=> 1-Deoxy-D-xylulose 5-phosphate + CO2 (R05636, EC 2.2.1.7). Catalysed by 1-deoxy-D-xylulose-5-phosphate synthase: 103984073, 103981976, 103986006, 103984991, 103999741, 103978880.
- [Enzyme]-cysteine + L-Cysteine => [Enzyme]-S-sulfanylcysteine. [Enzyme]-cysteine + L-Cysteine <=> [Enzyme]-S-sulfanylcysteine + L-Alanine (R07460, EC 2.8.1.7). Catalysed by cysteine desulfurase: 103999090.

[Compounds on the reference map, across all species]
NAD+; Pyridoxal phosphate; Pyruvate; Glycine; Thiamin diphosphate; L-Tyrosine; L-Cysteine; D-Glyceraldehyde 3-phosphate; Thiamine; Thiamin monophosphate; 4-Amino-5-hydroxymethyl-2-methylpyrimidine; Thiamine acetic acid; Thiamin triphosphate; Aminoimidazole ribotide; 5-(2-Hydroxyethyl)-4-methylthiazole; 4-Methyl-5-(2-phosphooxyethyl)thiazole; 4-Amino-2-methyl-5-(phosphooxymethyl)pyrimidine; 4-Amino-5-hydroxymethyl-2-methylpyrimidine diphosphate; Thiamine aldehyde; 1-Deoxy-D-xylulose 5-phosphate; Iminoglycine; Sulfur-carrier protein; [Enzyme]-cysteine; [Enzyme]-S-sulfanylcysteine; Adenylyl-[sulfur-carrier protein]; Thiocarboxy-[sulfur-carrier protein]; N-Formyl-4-amino-5-aminomethyl-2-methylpyrimidine; 2-[(2R,5Z)-2-Carboxy-4-methylthiazol-5(2H)-ylidene]ethyl phosphate; 2-(2-Carboxy-4-methylthiazol-5-yl)ethyl phosphate; 4-Amino-5-aminomethyl-2-methylpyrimidine; ADP-5-ethyl-4-methylthiazole-2-carboxylate

[Modules complete in this genome]
- Thiamine salvage pathway, HMP/HET => TMP (M00899)

[Related pathways]
- Glycolysis / Gluconeogenesis; Purine metabolism; Glycine, serine and threonine metabolism; Cysteine and methionine metabolism; Phenylalanine, tyrosine and tryptophan biosynthesis; Vitamin B6 metabolism
